Pyrimidine synthesis in Robinsoniella peoriensis WT
Subsystem of AGORA2 Robinsoniella peoriensis WT, a genome-scale metabolic model of Robinsoniella peoriensis WT, version 2.01. It holds 12 reactions and 20 genes.

1. Carbamoyl-Phosphate Synthase (Glutamine-Hydrolysing), EC 6.3.5.5
   2 ATP + L-glutamine + H2O + Bicarbonate => 2 ADP + Carbamoyl phosphate + L-glutamate + 2 H+ + phosphate  (cytosol)
   Genes: (QR40_RS05170 or QR40_RS01160) and QR40_RS01165

2. aspartate carbamoyltransferase, EC 2.1.3.2
   L-aspartate + Carbamoyl phosphate => N-Carbamoyl-L-aspartate + H+ + phosphate  (cytosol)
   Genes: QR40_RS15215 or QR40_RS15210

3. Dihydroorotase, EC 3.5.2.3
   (S)-dihydroorotate + H2O <=> N-Carbamoyl-L-aspartate + H+  (cytosol)
   Genes: QR40_RS02785 or QR40_RS05730

4. CTP Synthase (Glutamine), EC 6.3.4.2
   ATP + L-glutamine + H2O + UTP => ADP + CTP + L-glutamate + 2 H+ + phosphate  (cytosol)
   Genes: QR40_RS03165

5. dihydoorotic acid dehydrogenase (quinone8), EC 1.3.5.2
   (S)-dihydroorotate + Ubiquinone-8 => Orotate + Ubiquinol-8  (cytosol)
   Genes: QR40_RS02770 and QR40_RS02775

6. Orotidine-5-phosphate pyrophosphate phosphoribosyltransferase, EC 2.4.2.10
   Orotate + 5-Phospho-alpha-D-ribose 1-diphosphate => Orotidine 5-phosphate + Diphosphate  (cytosol)
   Genes: QR40_RS02765

7. Orotidine-5-Phosphate Decarboxylase, EC 4.1.1.23
   H+ + Orotidine 5-phosphate => CO2 + UMP  (cytosol)
   Genes: QR40_RS02780

8. dihydroorotic acid (menaquinone-8), EC 1.3.5.2
   (S)-dihydroorotate + Menaquinone 8 => Menaquinol 8 + Orotate  (cytosol)
   Genes: QR40_RS02775 and QR40_RS02770

9. Uridine Kinase (ATP:Uridine), EC 2.7.1.213, 2.7.1.48
   ATP + Uridine => ADP + H+ + UMP  (cytosol)
   Genes: QR40_RS15205

10. uridine kinase (GTP:Uridine), EC 2.7.1.48
   GTP + Uridine => GDP + H+ + UMP  (cytosol)
   Genes: QR40_RS15205

11. uridine kinase (ITP:Uridine), EC 2.7.1.48
   ITP(3-) + Uridine => H+ + IDP(3-) + UMP  (cytosol)
   Genes: QR40_RS15205

12. yUMP synthetase, EC 4.2.1.70
   alpha-D-Ribose 5-phosphate + uracil <=> H2O + Pseudouridine 5-phosphate  (cytosol)
   Genes: (QR40_RS15730 and (QR40_RS02380 or QR40_RS06195)) or (unknown gene and (QR40_RS16060 or QR40_RS16675) and QR40_RS21730 and unknown genes and QR40_RS21750)